# Adenine and Adenosine Salvage I (PW500171)

Organism: Alistipes putredinis DSM 17216
Category: Metabolic
Propagated by homology from PW002069

## Summary
The salvage of adenine begins with adenine being transporter into the cytosol through a adeP hydrogen symporter. Once in the cytosol adenine is degraded by reacting with a ribose-1-phosphate through an adenosine phosphorylase resulting in the release of a phosphate and adenosine. Adenosine is then deaminated by reacting with water, a hydrogen ion and an adenosine deaminase resulting in the release of an ammonium and a inosine . Inosine then reacts with a phosphate through a inosine phosphorylase resulting in the release of a ribose 1-phosphate and a hypoxanthine. Hypoxanthine reacts with a PRPP through a hypoxanthine phosphoribosyltransferase resulting in the release of a pyrophosphate and a IMP molecule.

## Proteins
Sulfate permease; Phosphoribosylformylglycinamidine cyclo-ligase; uridine phosphorylase; Orotate phosphoribosyltransferase

## Genes in the diagram
sulP, purM, ALIPUT_01964, pyrE

## Compounds and other labels in the diagram
Adenine; Adenosine; Ammonium; Hydrogen Ion; Hypoxanthine; Inosine; Inosinic acid; orotate phosphoribosyltransferase; Phosphate; Phosphoribosyl pyrophosphate; Pyrophosphate; Ribose 1-phosphate; Water